INPP5D
Organism: Homo sapiens
Evidence: text mining, prediction, high-throughput screens or automatic expansion of pathway diagrams; not curated as such by hand
Identifier: Q92835
Protein name: Phosphatidylinositol 3,4,5-trisphosphate 5-phosphatase 1

Text-mined or predicted regulation:
1. UBASH3B (Ubiquitin-associated and SH3 domain-containing protein B) acts on INPP5D [REACH; PMID 31399640]
2. FLI1 (Friend leukemia integration 1 transcription factor) induces transcription of INPP5D [ARACNe-GTEx, ExTRI, ReMap, DoRothEA confidence C; PMID 20445019]
3. IKZF2 (Zinc finger protein Helios) induces transcription of INPP5D [ExTRI; PMID 20602434]
4. IRF4 (Interferon regulatory factor 4) induces transcription of INPP5D [ExTRI, ReMap, DoRothEA confidence D; PMID 21680528]
5. NR0B2 (Nuclear receptor subfamily 0 group B member 2) induces transcription of INPP5D [ExTRI; PMID 23479228]
6. Transcription factors without a cited paper, each regulates transcription of INPP5D: ADNP, ARID3A, BATF, BCL11A, BCL6, BHLHE22, BHLHE40, CLOCK, CUX1, EBF1, ELF1, ETV4, GTF2B, HES1, HNF4G, HSF1, KLF4, KLF5, MEF2B, MEIS1, MYB, NFATC1, NFKB1, NFKB2, PAX5, PBX3, PRDM14, RBPJ, RUNX1, SMAD1, SOX13, SP1, SPIB, STAT3, STAT5A, STAT5B, TCF12, TCF3, TCF7, TERF1, TERF2, YY1, ZEB1, ZNF175, ZNF207 [ReMap, DoRothEA confidence D]; CEBPA, CTCF, EGR1, FOS, GATA2, HNF4A, TFAP2C, VDR [PAZAR, DoRothEA confidence D]; ETS1, GATA3 [ARACNe-GTEx, PAZAR, DoRothEA confidence D]; GATA1, LYL1, POU2F2, RUNX3, TBX21 [ARACNe-GTEx, ReMap, DoRothEA confidence C]; NFE2, POU5F1 [HOCOMOCO, ReMap, DoRothEA confidence C]; SPI1 [ARACNe-GTEx, PAZAR, ReMap, DoRothEA confidence B]; STAT1 [PAZAR, ReMap, DoRothEA confidence B]; TCF4 [ENCODE-proximal]
7. Phosphorylation at Tyr865 by UBASH3B [REACH; PMID 31399640]
8. Phosphorylation at Tyr1022 by LYN [REACH, Sparser; PMID 31308061]